A KEGG organism pathway
Organism: Microbacterium sp. No. 7 (Prokaryotes > Bacteria > Actinomycetota > Microbacterium)
The steps and any description are KEGG's general ones. This genome's genes are matched to them by orthology.

[Reactions]
- Daidzin => Daidzein. Daidzin + H2O <=> Daidzein + beta-D-Glucose (R13051, EC 3.2.1.21). Catalysed by beta-glucosidase: AOA12_20650.
- Genistin => Genistein. Genistin + H2O <=> Genistein + beta-D-Glucose (R13052, EC 3.2.1.21). Catalysed by beta-glucosidase: AOA12_20650.
- Isoquercitrin => Quercetin. Isoquercitrin + H2O <=> Quercetin + beta-D-Glucose (R13065, EC 3.2.1.21). Catalysed by beta-glucosidase: AOA12_20650.
- Naringenin 7-O-beta-D-glucoside => Naringenin. Naringenin 7-O-beta-D-glucoside + H2O <=> Naringenin + beta-D-Glucose (R13081, EC 3.2.1.21). Catalysed by beta-glucosidase: AOA12_20650.

This pathway is Degradation of flavonoids - Microbacterium sp. No. 7.
KEGG pathway mio00946
Class: Metabolism > Biosynthesis of other secondary metabolites
